A KEGG organism pathway
Organism: Brachybacterium ginsengisoli (Prokaryotes > Bacteria > Actinomycetota > Brachybacterium)
The steps and any description are KEGG's general ones. This genome's genes are matched to them by orthology.

## Reactions
- L-Leucine <=> 4-Methyl-2-oxopentanoate. L-Leucine + 2-Oxoglutarate <=> 4-Methyl-2-oxopentanoate + L-Glutamate (R01090, EC 2.6.1.42). Catalysed by branched-chain amino acid aminotransferase: CFK41_07260.
- 4-Methyl-2-oxopentanoate + Thiamin diphosphate => 3-Methyl-1-hydroxybutyl-ThPP. 4-Methyl-2-oxopentanoate + Thiamin diphosphate <=> 3-Methyl-1-hydroxybutyl-ThPP + CO2 (R07601, EC 1.2.4.4). Catalysed by 2-oxoisovalerate dehydrogenase E1 component subunit alpha: CFK41_03705; 2-oxoisovalerate dehydrogenase E1 component subunit beta: CFK41_03710.
- 3-Methyl-1-hydroxybutyl-ThPP + Enzyme N6-(lipoyl)lysine <=> [Dihydrolipoyllysine-residue (2-methylpropanoyl)transferase] S-(3-methylbutanoyl)dihydrolipoyllysine + Thiamin diphosphate (R07602, EC 1.2.4.4). Catalysed by 2-oxoisovalerate dehydrogenase E1 component subunit alpha: CFK41_03705; 2-oxoisovalerate dehydrogenase E1 component subunit beta: CFK41_03710.
- [Dihydrolipoyllysine-residue (2-methylpropanoyl)transferase] S-(3-methylbutanoyl)dihydrolipoyllysine => 3-Methylbutanoyl-CoA + Enzyme N6-(dihydrolipoyl)lysine. 3-Methylbutanoyl-CoA + Enzyme N6-(dihydrolipoyl)lysine <=> CoA + [Dihydrolipoyllysine-residue (2-methylpropanoyl)transferase] S-(3-methylbutanoyl)dihydrolipoyllysine (R04097, EC 2.3.1.168). Catalysed by 2-oxoisovalerate dehydrogenase E2 component (dihydrolipoyl transacylase): CFK41_03715.
- Enzyme N6-(dihydrolipoyl)lysine => Enzyme N6-(lipoyl)lysine. Enzyme N6-(dihydrolipoyl)lysine + NAD+ <=> Enzyme N6-(lipoyl)lysine + NADH + H+ (R07618, EC 1.8.1.4). Catalysed by dihydrolipoyl dehydrogenase: lpdA (CFK41_08530).
- Propanoyl-CoA => (S)-Methylmalonyl-CoA. ATP + Propanoyl-CoA + HCO3- <=> ADP + Orthophosphate + (S)-Methylmalonyl-CoA (R01859, EC 6.4.1.3). Catalysed by propionyl-CoA carboxylase beta subunit: CFK41_06115; acetyl-CoA/propionyl-CoA/long-chain acyl-CoA carboxylase, biotin carboxylase, biotin carboxyl carrier protein: CFK41_06095.
- 3-Methyl-2-oxobutanoic acid + Thiamin diphosphate => 2-Methyl-1-hydroxypropyl-ThPP. 3-Methyl-2-oxobutanoic acid + Thiamin diphosphate <=> 2-Methyl-1-hydroxypropyl-ThPP + CO2 (R07599, EC 1.2.4.4). Catalysed by 2-oxoisovalerate dehydrogenase E1 component subunit alpha: CFK41_03705; 2-oxoisovalerate dehydrogenase E1 component subunit beta: CFK41_03710.
- 2-Methyl-1-hydroxypropyl-ThPP + Enzyme N6-(lipoyl)lysine <=> [Dihydrolipoyllysine-residue (2-methylpropanoyl)transferase] S-(2-methylpropanoyl)dihydrolipoyllysine + Thiamin diphosphate (R07600, EC 1.2.4.4). Catalysed by 2-oxoisovalerate dehydrogenase E1 component subunit alpha: CFK41_03705; 2-oxoisovalerate dehydrogenase E1 component subunit beta: CFK41_03710.
- (S)-3-Methyl-2-oxopentanoic acid + Thiamin diphosphate => 2-Methyl-1-hydroxybutyl-ThPP. (S)-3-Methyl-2-oxopentanoic acid + Thiamin diphosphate <=> 2-Methyl-1-hydroxybutyl-ThPP + CO2 (R07603, EC 1.2.4.4). Catalysed by 2-oxoisovalerate dehydrogenase E1 component subunit alpha: CFK41_03705; 2-oxoisovalerate dehydrogenase E1 component subunit beta: CFK41_03710.
- Enzyme N6-(lipoyl)lysine + 2-Methyl-1-hydroxybutyl-ThPP => [Dihydrolipoyllysine-residue (2-methylpropanoyl)transferase] S-(2-methylbutanoyl)dihydrolipoyllysine + Thiamin diphosphate. 2-Methyl-1-hydroxybutyl-ThPP + Enzyme N6-(lipoyl)lysine <=> [Dihydrolipoyllysine-residue (2-methylpropanoyl)transferase] S-(2-methylbutanoyl)dihydrolipoyllysine + Thiamin diphosphate (R07604, EC 1.2.4.4). Catalysed by 2-oxoisovalerate dehydrogenase E1 component subunit alpha: CFK41_03705; 2-oxoisovalerate dehydrogenase E1 component subunit beta: CFK41_03710.
- [Dihydrolipoyllysine-residue (2-methylpropanoyl)transferase] S-(2-methylbutanoyl)dihydrolipoyllysine => (S)-2-Methylbutanoyl-CoA + Enzyme N6-(dihydrolipoyl)lysine. (S)-2-Methylbutanoyl-CoA + Enzyme N6-(dihydrolipoyl)lysine <=> CoA + [Dihydrolipoyllysine-residue (2-methylpropanoyl)transferase] S-(2-methylbutanoyl)dihydrolipoyllysine (R03174, EC 2.3.1.168). Catalysed by 2-oxoisovalerate dehydrogenase E2 component (dihydrolipoyl transacylase): CFK41_03715.
- Acetyl-CoA <=> Acetoacetyl-CoA. 2 Acetyl-CoA <=> CoA + Acetoacetyl-CoA (R00238, EC 2.3.1.9). Catalysed by acetyl-CoA C-acetyltransferase: CFK41_04785, CFK41_00940.
- [Dihydrolipoyllysine-residue (2-methylpropanoyl)transferase] S-(2-methylpropanoyl)dihydrolipoyllysine => 2-Methylpropanoyl-CoA + Enzyme N6-(dihydrolipoyl)lysine. 2-Methylpropanoyl-CoA + Enzyme N6-(dihydrolipoyl)lysine <=> CoA + [Dihydrolipoyllysine-residue (2-methylpropanoyl)transferase] S-(2-methylpropanoyl)dihydrolipoyllysine (R02662, EC 2.3.1.168). Catalysed by 2-oxoisovalerate dehydrogenase E2 component (dihydrolipoyl transacylase): CFK41_03715.
- (S)-3-Hydroxyisobutyrate <=> (S)-Methylmalonate semialdehyde. (S)-3-Hydroxyisobutyrate + NAD+ <=> (S)-Methylmalonate semialdehyde + NADH + H+ (R05066, EC 1.1.1.31). Catalysed by 3-hydroxyisobutyrate dehydrogenase: CFK41_13670, CFK41_17100, CFK41_17230.
- (S)-Methylmalonate semialdehyde => Methylmalonate. (S)-Methylmalonate semialdehyde + NAD+ + H2O <=> Methylmalonate + NADH + H+ (R03869, EC 1.2.1.3). Catalysed by aldehyde dehydrogenase (NAD+): CFK41_15905.
- L-Valine <=> 3-Methyl-2-oxobutanoic acid. L-Valine + 2-Oxoglutarate <=> 3-Methyl-2-oxobutanoic acid + L-Glutamate (R01214, EC 2.6.1.42). Catalysed by branched-chain amino acid aminotransferase: CFK41_07260.
- 2-Methyl-3-oxopropanoate => Propanoyl-CoA. 2-Methyl-3-oxopropanoate + CoA + NAD+ <=> Propanoyl-CoA + CO2 + NADH + H+ (R00922, EC 1.2.1.27). Catalysed by malonate-semialdehyde dehydrogenase (acetylating) / methylmalonate-semialdehyde dehydrogenase: mmsA (CFK41_16940).
- L-Isoleucine <=> (S)-3-Methyl-2-oxopentanoic acid. L-Isoleucine + 2-Oxoglutarate <=> (S)-3-Methyl-2-oxopentanoic acid + L-Glutamate (R02199, EC 2.6.1.42). Catalysed by branched-chain amino acid aminotransferase: CFK41_07260.

The pathway described above: Valine, leucine and isoleucine degradation - Brachybacterium ginsengisoli
KEGG pathway bgg00280
Class: Metabolism > Amino acid metabolism
